One subsystem of Gut microbiome atlas model msp_0122, a genome-scale metabolic model of unclassified Bacteroides (metagenomic species pangenome msp_0122): 12 reactions.
The model file names no subsystems; reactions are grouped by the subsystem or pathway that their identifiers have in BiGG, VMH, KEGG or MetaCyc, so a group may be only a fragment of its pathway.

reaction | equation | compartment | EC | gene rule | PMID
2-Dehydro-3-deoxy-D-octonate-8-phosphate | H2O + Phosphoenolpyruvate + D-Arabinose5-phosphate → Phosphate + H+ + 3-Deoxy-D-manno-octulosonate8-phosphate | cytosol | 2.5.1.55, 4.1.2.16 | - | -
CTP:3-deoxy-D-manno-octulosonate cytidylyltransferase | CTP + KDO → PPi + CMP-KDO | cytosol | 2.7.7.38 | - | -
3-deoxy-D-manno-octulosonic acid transferase | CMP-KDO + Lipid IV(A) ⇌ CMP + KDO-lipid IV(A) | cytosol | 2.-.-.- | - | -
3-deoxy-D-manno-octulosonic acid transferase | CMP-KDO + KDO-lipid IV(A) ⇌ CMP + kdo2-lipid iva | cytosol | 2.-.-.- | - | -
Endotoxin Synthesis (lauroyl transferase) | kdo2-lipid iva + Dodecanoyl-ACP → Lauroyl-KDO2-lipid IV(A) + ACP | cytosol | 2.3.1.- | - | -
sedoheptulose 7-phosphate isomerase | Sedoheptulose7-phosphate ⇌ D-Glycero-D-manno-heptose7-phosphate | cytosol | 5.-.-.- | - | -
(R)-3-Hydroxytetradecanoly-[acyl-carrier-protein]:UDP-N-acetyl- | UDP-N-acetylglucosamine + HMA → UDP-3-O-(beta-hydroxymyristoyl)-N-acetylglucosamine + ACP | cytosol | 2.3.1.129 | - | -
UDP-3-O-acetylglucosamine deacetylase | H2O + UDP-3-O-(beta-hydroxymyristoyl)-N-acetylglucosamine → Acetate + UDP-3-O-(beta-hydroxymyristoyl)-D-glucosamine | cytosol | 3.5.1.- | - | -
UDP-3-O-(3-hydroxymyristoyl)glucosamine acyltransferase | UDP-3-O-(beta-hydroxymyristoyl)-D-glucosamine + HMA → H+ + UDP-2,3-bis(3-hydroxytetradecanoyl)glucosamine + ACP | cytosol | 2.3.1.- | - | -
UDP-2,3-bis(3-hydroxytetradecanoyl)glucosamine diphosphatase | H2O + UDP-2,3-bis(3-hydroxytetradecanoyl)glucosamine → UMP + Lipid X | cytosol | 3.6.1.- | - | -
UDP-2,3-bis(3-hydroxytetradecanoyl)-beta-D-glucosamine:2,3-bis-(3- | UDP-2,3-bis(3-hydroxytetradecanoyl)glucosamine + Lipid X ⇌ UDP + Lipid A disaccharide | cytosol | 2.4.1.182 | - | -
ATP:2,3,2',3'-tetrakis(3-hydroxytetradecanoyl)-D-glucosaminyl-beta- | ATP + Lipid A disaccharide → ADP + Lipid IV(A) | cytosol | 2.7.1.130 | - | -

Subsystem: Lipopolysaccharide biosynthesis